Organism: Spirodela polyrhiza
Source: MapMan bin assignment (MapMan store resource 545)

Genes assigned to this bin (5):
spipo23g0023400, spipo16g0053700, spipo5g0036300, spipo22g0036300, spipo1g0066800

MapMan bin: Cytoskeleton organisation > microfilament network > actin polymerisation > actin-depolymerizing factor (ADF)
Identifier: 20.2.2.8
Parent bin: Cytoskeleton organisation > microfilament network > actin polymerisation
